Organism: Rhodnius prolixus. Proteins placed by automatic annotation (unreviewed entries).

Sub-pathway: xanthine from guanine
Step 1 of 1: guanine deaminase (EC 3.5.4.3). Genes: R4FNH3, RPRC007152 (T1HSY2)
  guanine + H2O + H(+) = xanthine + NH4(+) [RHEA:14665]

Pathway: guanine degradation (purine metabolism) in Rhodnius prolixus.
